Organism: Polynucleobacter antarcticus. Proteins placed by automatic annotation (unreviewed entries).

Sub-pathway: prephenate from chorismate
Step 1 of 1: chorismate mutase (EC 5.4.99.5); prephenate dehydratase (EC 4.2.1.51). Genes: DCO16_08530 (A0A6M9PLK1)
  chorismate = prephenate [RHEA:13897]
  prephenate + H(+) = 3-phenylpyruvate + CO2 + H2O [RHEA:21648]

Pathway: prephenate biosynthesis (metabolic intermediate biosynthesis) in Polynucleobacter antarcticus.
